A KEGG organism pathway
Organism: Methylococcus mesophilus (Prokaryotes > Bacteria > other Gammaproteobacteria > Methylococcus)
The steps and any description are KEGG's general ones. This genome's genes are matched to them by orthology.

Genes
mutS (OOT43_08445): DNA mismatch repair protein MutS [K03555]
OOT43_14535: DNA mismatch repair protein MutS [K03555]
mutL (OOT43_02500): DNA mismatch repair endonuclease MutL [K03572]
OOT43_15290: ATP-dependent DNA helicase [K03657; EC 5.6.2.4]
uvrD (OOT43_18100): DNA helicase II [K03657; EC 5.6.2.4]
sbcB (OOT43_16745): exodeoxyribonuclease I [K01141; EC 3.1.11.1]
xseA (OOT43_04580): exodeoxyribonuclease VII large subunit [K03601; EC 3.1.11.6]
OOT43_06715: exodeoxyribonuclease VII small subunit [K03602; EC 3.1.11.6]
recJ (OOT43_16605): single-stranded-DNA-specific exonuclease RecJ [K07462; EC 3.1.-.-]
ssb (OOT43_15070): single-stranded DNA-binding protein [K03111]
dnaE (OOT43_03500): DNA polymerase III subunit alpha [K02337; EC 2.7.7.7]
dnaN (OOT43_13165): DNA polymerase III subunit beta [K02338; EC 2.7.7.7]
dnaX (OOT43_03230): DNA polymerase III subunit gamma/tau [K02343; EC 2.7.7.7]
holA (OOT43_01705): DNA polymerase III subunit delta [K02340; EC 2.7.7.7]
OOT43_05585: DNA polymerase III subunit delta' [K02341; EC 2.7.7.7]
dnaQ (OOT43_07245): DNA polymerase III subunit epsilon [K02342; EC 2.7.7.7]
OOT43_20140: DNA polymerase III subunit chi [K02339; EC 2.7.7.7]
ligA (OOT43_07885): NAD-dependent DNA ligase LigA [K01972; EC 6.5.1.2]
OOT43_12170: DNA adenine methylase [K06223; EC 2.1.1.72]

This pathway is Mismatch repair - Methylococcus mesophilus.
KEGG pathway mmeo03430
Class: Genetic Information Processing > Replication and repair
